Organism: Candidatus Eisenbacteria bacterium, genome GCA_020349905.1 (Other_Bacteria); 7 of 9 orthologous groups of one pathway present.

- SecA, Preprotein translocase subunit SecA (COG0653): JSW03_02785 (UCF79196.1, 1010 aa)
- SecE, Preprotein translocase subunit SecE (COG0690): JSW03_01990 (UCF79052.1, 63 aa)
- SecG, Protein translocase subunit SecG (COG1314): JSW03_00320 (UCF78758.1, 154 aa)
- SecY, Preprotein translocase subunit SecY (COG0201): JSW03_04515 (UCF79511.1, 437 aa)
- Srp, Signal recognition particle GTPase Srp/Ffh (COG0541): JSW03_07615 (UCF77973.1, 440 aa)
- FtsY, Signal recognition particle GTPase FtsY (COG0552): JSW03_03800 (UCF79381.1, 309 aa)
- YidC, Membrane protein insertase Oxa1/YidC/SpoIIIJ (COG0706): JSW03_10045 (UCF78421.1, 599 aa)
Not found in this genome: SecB (COG1952), Oxa1 (COG1422)

Pathway or system: Sec pathway.
